Glycerophospholipid metabolism in Bifidobacterium merycicum

Class: Membrane lipid metabolism. Proteins placed by automatic annotation (unreviewed entries).

Member: glycerol-3-phosphate dehydrogenase [NAD(P)(+)] (EC 1.1.1.94); glycerol-3-phosphate dehydrogenase (NAD(+)) (EC 1.1.1.8). Genes: gpsA (BMERY_1783, A0A087BF93)
  sn-glycerol 3-phosphate + NAD(+) = dihydroxyacetone phosphate + NADH + H(+) [RHEA:11092]
  sn-glycerol 3-phosphate + NADP(+) = dihydroxyacetone phosphate + NADPH + H(+) [RHEA:11096]
